Pathway: O-Antigen nucleotide sugar biosynthesis - Microcella humidisoli
KEGG pathway mhum00541
Organism: Microcella humidisoli (Prokaryotes > Bacteria > Actinomycetota > Microcella)
Derived from the reference map by orthology, which does not show that the pathway is active here.
Class: Metabolism > Glycan biosynthesis and metabolism

dTDP-L-Rha biosynthesis, Glc-1P => dTDP-L-Rha (module M00793, complete in this genome)
Step 1: D-Glucose 1-phosphate => dTDP-glucose. dTTP + D-Glucose 1-phosphate <=> Diphosphate + dTDP-glucose (R02328, EC 2.7.7.24). Catalysed by glucose-1-phosphate thymidylyltransferase: rfbA (NNL39_02630).
Step 2: dTDP-glucose => dTDP-4-oxo-6-deoxy-D-glucose. dTDP-glucose <=> dTDP-4-oxo-6-deoxy-D-glucose + H2O (R06513, EC 4.2.1.46). Catalysed by dTDP-glucose 4,6-dehydratase: rfbB (NNL39_02645).
Step 3: dTDP-4-oxo-6-deoxy-D-glucose <=> dTDP-4-dehydro-beta-L-rhamnose (R06514, EC 5.1.3.13). Catalysed by dTDP-4-dehydrorhamnose 3,5-epimerase: NNL39_02505, NNL39_02635.
Step 4: dTDP-4-dehydro-beta-L-rhamnose => dTDP-L-rhamnose. dTDP-L-rhamnose + NADP+ <=> dTDP-4-dehydro-beta-L-rhamnose + NADPH + H+ (R02777, EC 1.1.1.133). Catalysed by dTDP-4-dehydrorhamnose reductase: rfbD (NNL39_02650).

Further reactions
  UDP-glucose => UDP-glucuronate. UDP-glucose + H2O + 2 NAD+ <=> UDP-glucuronate + 2 NADH + 2 H+ (R00286, EC 1.1.1.22). Catalysed by UDPglucose 6-dehydrogenase: NNL39_02685.
  N-Acetyl-D-mannosamine 6-phosphate <=> N-Acetylneuraminate 9-phosphate. N-Acetylneuraminate 9-phosphate + Orthophosphate <=> N-Acetyl-D-mannosamine 6-phosphate + Phosphoenolpyruvate + H2O (R04435, EC 2.5.1.56). Catalysed by N-acetylneuraminate synthase: NNL39_02705.
  N-Acetyl-D-mannosamine => N-Acetylneuraminate. N-Acetylneuraminate + Orthophosphate <=> N-Acetyl-D-mannosamine + Phosphoenolpyruvate + H2O (R01804, EC 2.5.1.56). Catalysed by N-acetylneuraminate synthase: NNL39_02705.
  GDP-mannose => GDP-4-dehydro-6-deoxy-D-mannose. GDP-mannose <=> GDP-4-dehydro-6-deoxy-D-mannose + H2O (R00888, EC 4.2.1.47). Catalysed by GDPmannose 4,6-dehydratase: NNL39_02575, NNL39_02580.
  D-Mannose 1-phosphate <=> GDP-mannose. GTP + D-Mannose 1-phosphate <=> Diphosphate + GDP-mannose (R00885, EC 2.7.7.13). Catalysed by mannose-1-phosphate guanylyltransferase: NNL39_02850.
  D-Glucose 1-phosphate <=> UDP-glucose. UTP + D-Glucose 1-phosphate <=> Diphosphate + UDP-glucose (R00289, EC 2.7.7.9). Catalysed by UTP--glucose-1-phosphate uridylyltransferase: galU (NNL39_07800).
  N-Acetyl-alpha-D-glucosamine 1-phosphate => UDP-N-acetyl-alpha-D-glucosamine. UTP + N-Acetyl-alpha-D-glucosamine 1-phosphate <=> Diphosphate + UDP-N-acetyl-alpha-D-glucosamine (R00416, EC 2.7.7.23). Catalysed by bifunctional UDP-N-acetylglucosamine pyrophosphorylase / glucosamine-1-phosphate N-acetyltransferase: glmU (NNL39_02280).

Other genes on the map
  galE (NNL39_02470): UDP-glucose 4-epimerase GalE [K01784; EC 5.1.3.2]
  manA (NNL39_02485): mannose-6-phosphate isomerase, class I [K01809; EC 5.3.1.8]
  NNL39_02775: phospho-sugar mutase [K01840; EC 5.4.2.8]

Modules complete in this genome
  dTDP-L-Rha biosynthesis, Glc-1P => dTDP-L-Rha (M00793)
